Organism: Mus musculus
Source: Rat Genome Database disease ontology annotations
Evidence codes: ISO sequence orthology

Genes annotated directly (1):
- Nek8 (NIMA (never in mitosis gene a)-related expressed kinase 8): ISO from OMIM; ISO from ClinVar PMID:17576681

Disease: Renal-Hepatic-Pancreatic Dysplasia 2
Identifier: DOID:9001222
Synonyms: RHPD2
Parent terms: is a renal-hepatic-pancreatic dysplasia
